Ubiquinone and other terpenoid-quinone biosynthesis - Xylophilus rhododendri
KEGG pathway xyk00130
Organism: Xylophilus rhododendri (Prokaryotes > Bacteria > Betaproteobacteria > Xylophilus)
Derived from the reference map by orthology, which does not show that the pathway is active here.
Class: Metabolism > Metabolism of cofactors and vitamins

Ubiquinone (UQ), also called coenzyme Q, and plastoquinone (PQ) are electron carriers in oxidative phosphorylation and photosynthesis, respectively. The quinoid nucleus of ubiquinone is derived from the shikimate pathway; 4-hydroxybenzoate is directly formed from chorismate in bacteria, while it can be formed from either chorismate or tyrosine in yeast. The following biosynthesis of terpenoid moiety involves reactions of prenylation, decarboxylation, and three hydroxylations alternating with three methylations. The order of these reactions are somewhat different between bacteria and yeast. Phylloquinone (vitamin K1), menaquinone (vitamin K2), and tocopherol (vitamin E) are fat-soluble vitamins. Phylloquinone is a compound present in all photosynthetic plants serving as a cofactor for photosystem I-mediated electron transport. Menaquinone is an obligatory component of the electron-transfer pathway in bacteria.

## Ubiquinone biosynthesis, prokaryotes, chorismate (+ polyprenyl-PP) => ubiquinol (module M00117, partly present)
Step 1: Chorismate <=> 4-Hydroxybenzoate. Reaction R01302. No gene is listed for this step.
Step 2: 4-Hydroxybenzoate + all-trans-Polyprenyl diphosphate => 4-Hydroxy-3-polyprenylbenzoate. all-trans-Polyprenyl diphosphate + 4-Hydroxybenzoate <=> 4-Hydroxy-3-polyprenylbenzoate + Diphosphate (R05000, EC 2.5.1.39). Catalysed by 4-hydroxybenzoate polyprenyltransferase: GT347_15165.
Step 3: 4-Hydroxy-3-polyprenylbenzoate => 2-Polyprenylphenol. Reaction R04985. No gene is listed for this step.
Step 4: 2-Polyprenylphenol => 2-Polyprenyl-6-hydroxyphenol. Reaction R08768. No gene is listed for this step.
Step 5: 2-Polyprenyl-6-hydroxyphenol => 2-Polyprenyl-6-methoxyphenol. 2-Polyprenyl-6-hydroxyphenol + S-Adenosyl-L-methionine <=> 2-Polyprenyl-6-methoxyphenol + S-Adenosyl-L-homocysteine (R08769, EC 2.1.1.222). Catalysed by 2-polyprenyl-6-hydroxyphenyl methylase / 3-demethylubiquinone-9 3-methyltransferase: ubiG (GT347_19425).
Step 6: 2-Polyprenyl-6-methoxyphenol => 2-Methoxy-6-all-trans-polyprenyl-1,4-benzoquinol. Reaction R12658. No gene is listed for this step.
Step 7: 2-Methoxy-6-all-trans-polyprenyl-1,4-benzoquinol => 5-Methoxy-2-methyl-3-(all-trans-polyprenyl)benzene-1,4-diol. S-Adenosyl-L-methionine + 2-Methoxy-6-all-trans-polyprenyl-1,4-benzoquinol <=> S-Adenosyl-L-homocysteine + 5-Methoxy-2-methyl-3-(all-trans-polyprenyl)benzene-1,4-diol (R09737, EC 2.1.1.201). Catalysed by demethylmenaquinone methyltransferase / 2-methoxy-6-polyprenyl-1,4-benzoquinol methylase: ubiE (GT347_07450).
Step 8: 5-Methoxy-2-methyl-3-(all-trans-polyprenyl)benzene-1,4-diol => 3-Demethylubiquinol. 5-Methoxy-2-methyl-3-(all-trans-polyprenyl)benzene-1,4-diol + Reduced acceptor + Oxygen <=> 3-Demethylubiquinol + Acceptor + H2O (R12067, EC 1.14.99.60). Catalysed by 3-demethoxyubiquinol 3-hydroxylase: coq7 (GT347_09965).
Step 9: 3-Demethylubiquinol => Ubiquinol. S-Adenosyl-L-methionine + 3-Demethylubiquinol <=> S-Adenosyl-L-homocysteine + Ubiquinol (R12657, EC 2.1.1.64). Catalysed by 2-polyprenyl-6-hydroxyphenyl methylase / 3-demethylubiquinone-9 3-methyltransferase: ubiG.

## Further reactions
  Demethylmenaquinol => Menaquinol. Demethylmenaquinol + S-Adenosyl-L-methionine <=> Menaquinol + S-Adenosyl-L-homocysteine (R09736, EC 2.1.1.163). Catalysed by demethylmenaquinone methyltransferase / 2-methoxy-6-polyprenyl-1,4-benzoquinol methylase: ubiE.
  Phylloquinone => Phylloquinol. Phylloquinone + NADH + H+ <=> Phylloquinol + NAD+ (R03816, EC 1.6.5.2). Catalysed by NAD(P)H dehydrogenase (quinone): GT347_24295; NAD(P)H dehydrogenase (quinone): GT347_25775.
  Links 2-Polyprenyl-3-methyl-6-methoxy-1,4-benzoquinone and 2-Polyprenyl-3-methyl-5-hydroxy-6-methoxy-1,4-benzoquinone. 2-Polyprenyl-3-methyl-6-methoxy-1,4-benzoquinone + Reduced acceptor + Oxygen <=> 2-Polyprenyl-3-methyl-5-hydroxy-6-methoxy-1,4-benzoquinone + Acceptor + H2O (R08775, EC 1.14.13.-). Catalysed by 3-demethoxyubiquinol 3-hydroxylase: coq7.
  Menaquinone => Menaquinol. Menaquinone + H+ + NADH <=> Menaquinol + NAD+ (R02964, EC 1.6.5.2). Catalysed by NAD(P)H dehydrogenase (quinone): GT347_24295; NAD(P)H dehydrogenase (quinone): GT347_25775.
  3-(4-Hydroxyphenyl)pyruvate => Homogentisate. 3-(4-Hydroxyphenyl)pyruvate + Oxygen <=> Homogentisate + CO2 (R02521, EC 1.13.11.27). Catalysed by 4-hydroxyphenylpyruvate dioxygenase: hppD (GT347_22260).
  2-Polyprenyl-6-methoxy-1,4-benzoquinone + S-Adenosyl-L-methionine <=> 2-Polyprenyl-3-methyl-6-methoxy-1,4-benzoquinone + S-Adenosyl-L-homocysteine (R08774). Catalysed by demethylmenaquinone methyltransferase / 2-methoxy-6-polyprenyl-1,4-benzoquinol methylase: ubiE.
